Organism: Gordonia asplenii. Proteins placed by automatic annotation (unreviewed entries).

Sub-pathway: L-leucine from 3-methyl-2-oxobutanoate
Step 1 of 4: 2-isopropylmalate synthase (EC 2.3.3.13). Genes: leuA (HH308_28140, A0A848LBZ9)
  3-methyl-2-oxobutanoate + acetyl-CoA + H2O = (2S)-2-isopropylmalate + CoA + H(+) [RHEA:21524]
Step 2 of 4: 3-isopropylmalate dehydratase (EC 4.2.1.33). Genes: leuD (HH308_08960, A0A848KQS2), leuC (HH308_08965, A0A848KWV3)
  (2R,3S)-3-isopropylmalate = (2S)-2-isopropylmalate [RHEA:32287]
Step 3 of 4: 3-isopropylmalate dehydrogenase (EC 1.1.1.85). Genes: leuB (HH308_09015, A0A848KY48)
  (2R,3S)-3-isopropylmalate + NAD(+) = 4-methyl-2-oxopentanoate + CO2 + NADH [RHEA:32271]
Step 4 of 4: branched-chain-amino-acid transaminase (EC 2.6.1.42). Genes: HH308_19350 (A0A848KX55)
  L-valine + 2-oxoglutarate = 3-methyl-2-oxobutanoate + L-glutamate [RHEA:24813]
  L-leucine + 2-oxoglutarate = 4-methyl-2-oxopentanoate + L-glutamate [RHEA:18321]
  L-isoleucine + 2-oxoglutarate = (S)-3-methyl-2-oxopentanoate + L-glutamate [RHEA:24801]

Pathway: L-leucine biosynthesis (amino-acid biosynthesis) in Gordonia asplenii.
